2-deoxy-D-ribose 1-phosphate degradation in Kocuria varians

Class: Carbohydrate degradation. Proteins placed by automatic annotation (unreviewed entries).

Sub-pathway: D-glyceraldehyde 3-phosphate and acetaldehyde from 2-deoxy-alpha-D-ribose 1-phosphate
Step 2 of 2: deoxyribose-phosphate aldolase (EC 4.1.2.4). Genes: deoC (KVA01_21270, A0A4Y4D6M9), deoC (CIB50_0001197, A0A7D7KYF6)
  2-deoxy-D-ribose 5-phosphate = D-glyceraldehyde 3-phosphate + acetaldehyde [RHEA:12821]
